One subsystem of Chlorella Ohadii GEM (fayazsoleymani/c_ohadii_GEM), a genome-scale metabolic model of Chlorella ohadii: 19 reactions and 25 genes.
The model file names no subsystems; reactions are grouped by the subsystem or pathway that their identifiers have in BiGG, VMH, KEGG or MetaCyc, so a group may be only a fragment of its pathway.

- L-threonine [cytoplasm] -> pmet_THREDEHYD-RXN [0]. L-threonine deaminase;threonine dehydratase;L-threonine ammonia-lyase (EC 4.3.1.19), encoded by KAI7841046.1 or KAI7838609.1. KEGG R00996.
- D-tagatofuranose 6-phosphate [cytoplasm] + UTP [cytoplasm] -> pmet_R03238 [0]. UTP:D-tagatose 6-phosphate 1-phosphotransferase, encoded by KAI7838960.1 or KAI7843877.1 or KAI7842609.1 or KAI7844542.1.
- L-serine [mitochondrion] + (1S,2R)-1-C-(indol-3-yl)glycerol 3-phosphate [mitochondrion] -> pmet_TRYPSYN-RXN [0]. tryptophan synthase_mitochondrion (EC 4.2.1.20), encoded by KAI7835543.1 and KAI7836043.1 and KAI7841206.1. KEGG R02722.
- 4 H+ + Ubiquinols + NAD+ -> Ubiquinones + NADH in the mitochondrion. NADH dehydrogenase;NADH-ubiquinone oxidoreductase;proton-translocating NADH-quinone oxidoreductase;NADH:ubiquinone oxidoreductase (H+-transporting) (EC 7.1.1.2), encoded by (KAI7835770.1 and KAI7840320.1 and KAI7842023.1 and KAI7842350.1 and KAI7842375.1 and KAI7843340.1 and KAI7845002.1 and KAI7846468.1) or KAI7835796.1 or KAI7837295.1 or KAI7838730.1 or KAI7838973.1. KEGG R02163.
- Folate + NADH + H+ -> 7,8-dihydrofolate monoglutamate + NAD+ in the cytoplasm. dihydrofolate:NAD+ oxidoreductase, encoded by KAI7835631.1 or KAI7835628.1.
- 2-oxoglutarate [thylakoidPlastid] + Glycine [thylakoidPlastid] -> pmet_GLYCINE-AMINOTRANSFERASE-RXN [0]. glycine transaminase;glyoxylate aminotransferase (EC 2.6.1.4), encoded by KAI7845708.1 and KAI7845835.1. KEGG R00372. Closed in the default model.
- CoA [chloroplast] -> CoA [endoplasmicReticulum]. tRXN_CO-A_ch_en, no gene assigned. Closed in the default model.
- 1.83252e-05 prot_KAI7836463.1 [0] + pmet_R01773 [0] -> H+ [mitochondrion] + NADH [mitochondrion] + L-aspartate 4-semialdehyde [mitochondrion]. L-Homoserine:NAD+ oxidoreductase, no gene assigned.
- 1.91101e-05 prot_KAI7842465.1 [0] + pmet_R01773 [0] -> H+ [mitochondrion] + NADH [mitochondrion] + L-aspartate 4-semialdehyde [mitochondrion]. L-Homoserine:NAD+ oxidoreductase, no gene assigned.
- 1.69648e-05 prot_KAI7842466.1 [0] + pmet_R01773 [0] -> H+ [mitochondrion] + NADH [mitochondrion] + L-aspartate 4-semialdehyde [mitochondrion]. L-Homoserine:NAD+ oxidoreductase, no gene assigned.
- 1.28093e-05 prot_KAI7836463.1 [0] + pmet_R01773 [boundary] ->. L-Homoserine:NAD+ oxidoreductase, no gene assigned.
- 1.50603e-05 prot_KAI7842465.1 [0] + pmet_R01773 [boundary] ->. L-Homoserine:NAD+ oxidoreductase, no gene assigned.
- 1.37736e-05 prot_KAI7842466.1 [0] + pmet_R01773 [boundary] ->. L-Homoserine:NAD+ oxidoreductase, no gene assigned.
- 2.00238e-05 prot_KAI7837126.1 [0] + pmet_R02566 [0] -> 2 H+ [endoplasmicReticulum] + NADPH [endoplasmicReticulum] + BET [endoplasmicReticulum]. p-Cumic alcohol:NADP+ oxidoreductase, no gene assigned.
- 9.67437e-06 prot_KAI7843680.1 [0] + pmet_R02566 [0] -> 2 H+ [endoplasmicReticulum] + NADPH [endoplasmicReticulum] + BET [endoplasmicReticulum]. p-Cumic alcohol:NADP+ oxidoreductase, no gene assigned.
- 2.64069e-05 prot_KAI7838277.1 [0] + pmet_R02566 [0] -> 2 H+ [endoplasmicReticulum] + NADPH [endoplasmicReticulum] + BET [endoplasmicReticulum]. p-Cumic alcohol:NADP+ oxidoreductase, no gene assigned.
- 2.18943e-05 prot_KAI7837126.1 [0] + pmet_R02566 [boundary] ->. p-Cumic alcohol:NADP+ oxidoreductase, no gene assigned.
- 1.1227e-05 prot_KAI7843680.1 [0] + pmet_R02566 [boundary] ->. p-Cumic alcohol:NADP+ oxidoreductase, no gene assigned.
- 1.62886e-05 prot_KAI7838277.1 [0] + pmet_R02566 [boundary] ->. p-Cumic alcohol:NADP+ oxidoreductase, no gene assigned.

Genes: KAI7841046.1, KAI7838609.1, KAI7838960.1, KAI7843877.1, KAI7842609.1, KAI7844542.1, KAI7835543.1, KAI7836043.1, KAI7841206.1, KAI7835770.1, KAI7840320.1, KAI7842023.1, KAI7842350.1, KAI7842375.1, KAI7843340.1, KAI7845002.1, KAI7846468.1, KAI7835796.1, KAI7837295.1, KAI7838730.1, KAI7838973.1, KAI7835631.1, KAI7835628.1, KAI7845708.1, KAI7845835.1

Subsystem: Glycine, serine and threonine metabolism